A KEGG organism pathway
Organism: Collinsella sp. zg1085 (Prokaryotes > Bacteria > Actinomycetota > Collinsella)
Projected from a reference pathway through KEGG orthologs, so not all of it need apply to this organism.

[Reaction sequence 1]
Step 1: L-Aspartate => 4-Phospho-L-aspartate. ATP + L-Aspartate <=> ADP + 4-Phospho-L-aspartate (R00480, EC 2.7.2.4). Catalysed by aspartate kinase: KPC83_01350.
Step 2: 4-Phospho-L-aspartate => L-Aspartate 4-semialdehyde. L-Aspartate 4-semialdehyde + Orthophosphate + NADP+ <=> 4-Phospho-L-aspartate + NADPH + H+ (R02291, EC 1.2.1.11). Catalysed by aspartate-semialdehyde dehydrogenase: KPC83_01355.
Step 3: L-Aspartate 4-semialdehyde <=> L-Homoserine. L-Homoserine + NAD+ <=> L-Aspartate 4-semialdehyde + NADH + H+ (R01773, EC 1.1.1.3). Catalysed by homoserine dehydrogenase: KPC83_02775. Alternatively: L-Homoserine + NADP+ <=> L-Aspartate 4-semialdehyde + NADPH + H+ (R01775, EC 1.1.1.3). Catalysed by homoserine dehydrogenase: KPC83_02775.
Step 4: L-Homoserine => O-Phospho-L-homoserine. ATP + L-Homoserine <=> ADP + O-Phospho-L-homoserine (R01771, EC 2.7.1.39). Catalysed by homoserine kinase: thrB (KPC83_01340).
Step 5: O-Phospho-L-homoserine => L-Threonine. O-Phospho-L-homoserine + H2O <=> L-Threonine + Orthophosphate (R01466, EC 4.2.3.1). Catalysed by threonine synthase: KPC83_01345.

[Reaction sequence 2]
Step 1: 3-Phospho-D-glycerate <=> 3-Phosphonooxypyruvate. 3-Phospho-D-glycerate + NAD+ <=> 3-Phosphonooxypyruvate + NADH + H+ (R01513, EC 1.1.1.95). Catalysed by D-3-phosphoglycerate dehydrogenase / 2-oxoglutarate reductase: KPC83_04860.
Step 2: 3-Phosphonooxypyruvate <=> O-Phospho-L-serine. O-Phospho-L-serine + 2-Oxoglutarate <=> 3-Phosphonooxypyruvate + L-Glutamate (R04173, EC 2.6.1.52). Catalysed by phosphoserine aminotransferase: serC (KPC83_04865).
Step 3: O-Phospho-L-serine => L-Serine. O-Phospho-L-serine + H2O <=> L-Serine + Orthophosphate (R00582, EC 3.1.3.3). Catalysed by phosphoserine phosphatase: serB (KPC83_02385).

[Further reactions]
  Glycine <=> L-Serine. 5,10-Methylenetetrahydrofolate + Glycine + H2O <=> Tetrahydrofolate + L-Serine (R00945, EC 2.1.2.1). Catalysed by glycine hydroxymethyltransferase: KPC83_00990.
  L-Serine => Pyruvate. L-Serine <=> Pyruvate + Ammonia (R00220, EC 4.3.1.17). Catalysed by L-serine dehydratase: sdaAA (KPC83_04710).
  L-Serine => L-Tryptophan. L-Serine + Indoleglycerol phosphate <=> L-Tryptophan + D-Glyceraldehyde 3-phosphate + H2O (R02722, EC 4.2.1.20). Catalysed by tryptophan synthase alpha chain: KPC83_06815.
  D-Glycerate => 2-Phospho-D-glycerate. D-Glycerate + ATP <=> 2-Phospho-D-glycerate + ADP (R08572, EC 2.7.1.165). Catalysed by glycerate 2-kinase: tadA (KPC83_06920).
  2-Phospho-D-glycerate <=> 3-Phospho-D-glycerate (R01518, EC 5.4.2.11). Catalysed by 2,3-bisphosphoglycerate-dependent phosphoglycerate mutase: gpmA (KPC83_02665).

This pathway is Glycine, serine and threonine metabolism - Collinsella sp. zg1085.
KEGG pathway coll00260
Class: Metabolism > Amino acid metabolism

[Modules complete in this genome]
  Serine biosynthesis, glycerate-3P => serine (M00020)
  Threonine biosynthesis, aspartate => homoserine => threonine (M00018)
